Organism: Gordonia rhizosphera NBRC 16068. Proteins placed by automatic annotation (unreviewed entries).

Sub-pathway: (S)-malate from isocitrate
Step 2 of 2: malate synthase (EC 2.3.3.9). Genes: glcB (GORHZ_104_00290, K6WVB2)
  glyoxylate + acetyl-CoA + H2O = (S)-malate + CoA + H(+) [RHEA:18181]

Pathway: glyoxylate cycle (carbohydrate metabolism) in Gordonia rhizosphera NBRC 16068.
